S-adenosyl-L-methionine biosynthesis in Ruegeria profundi

Class: Amino-acid biosynthesis. Proteins placed by automatic annotation (unreviewed entries).

Sub-pathway: S-adenosyl-L-methionine from L-methionine
Step 1 of 1: methionine adenosyltransferase (EC 2.5.1.6). Genes: metK (AVO44_13335, A0A0X3TSH7)
  L-methionine + ATP + H2O = S-adenosyl-L-methionine + phosphate + diphosphate [RHEA:21080]
